MapMan bin: Photosynthesis > photophosphorylation > linear electron flow > ferredoxin electron carrier activities > non-NADP-reduction-targeted ferredoxin (FdC)
Species: Punica granatum
Database: MapMan bin assignment (PLAZA 5.0)
Identifier: 1.1.5.1.2
Parent bin: Photosynthesis > photophosphorylation > linear electron flow > ferredoxin electron carrier activities

Genes assigned to this bin (2):
- PGR004G2142
- PGR004G2838
